Organism: Alishewanella jeotgali KCTC 22429. Proteins placed by automatic annotation (unreviewed entries).

Member: UDP-glucose 4-epimerase (EC 5.1.3.2). Genes: AJE_16174 (H3ZIM2)
  UDP-alpha-D-glucose = UDP-alpha-D-galactose [RHEA:22168]

Pathway: galactose metabolism (carbohydrate metabolism) in Alishewanella jeotgali KCTC 22429.
